Organism: Texcoconibacillus texcoconensis. Proteins placed by automatic annotation (unreviewed entries).

Member: 3-hydroxyacyl-CoA dehydrogenase (EC 1.1.1.35). Genes: HNQ41_001693 (A0A840QQ14)
  a (3S)-3-hydroxyacyl-CoA + NAD(+) = a 3-oxoacyl-CoA + NADH + H(+) [RHEA:22432]

Pathway: fatty acid beta-oxidation (lipid metabolism) in Texcoconibacillus texcoconensis.
